S-adenosyl-L-methionine biosynthesis in Octopus sinensis

Class: Amino-acid biosynthesis. Proteins placed by automatic annotation (unreviewed entries).

Sub-pathway: S-adenosyl-L-methionine from L-methionine
Step 1 of 1: methionine adenosyltransferase (EC 2.5.1.6). Genes: LOC115211765 (A0A6P7SE30)
  L-methionine + ATP + H2O = S-adenosyl-L-methionine + phosphate + diphosphate [RHEA:21080]

Not placed at a step:
Other members. Genes: LOC115211927 (A0A6P7SDQ6)
